Organism: Saccharum spontaneum
Source: MapMan bin assignment (PLAZA 5.0)

Phosphomannose isomerase (8):
Sspon.03G0019460-1A, Sspon.03G0019460-2B, Sspon.03G0019460-3C, Sspon.03G0019460-4D, Sspon.04G0029820-1B, Sspon.04G0029820-2C, Sspon.06G0025900-1B, Sspon.06G0025900-2D

Phosphomannomutase (10):
Sspon.02G0019390-3C, Sspon.02G0017380-1A, Sspon.02G0019370-2B, Sspon.02G0017380-4D, Sspon.02G0019390-2B, Sspon.02G0017380-2B, Sspon.02G0019390-1A, Sspon.02G0017380-3C, Sspon.02G0019370-4D, Sspon.02G0019370-1A

Aldose 6-phosphate reductase (8):
Sspon.04G0019860-1A, Sspon.04G0019860-1P, Sspon.04G0019860-2B, Sspon.04G0019860-2P, Sspon.04G0019860-3C, Sspon.04G0019860-4D, Sspon.04G0029530-1B, Sspon.04G0029530-2C

Phosphosugar phosphatase (8):
Sspon.08G0024300-1P, Sspon.01G0014970-3C, Sspon.01G0014970-2B, Sspon.08G0024290-1P, Sspon.01G0014970-1A, Sspon.08G0024290-2D, Sspon.08G0024290-1B, Sspon.01G0014970-4D

MapMan bin: Carbohydrate metabolism > mannose metabolism
Identifier: 3.6
Parent bin: Carbohydrate metabolism
Child terms with annotated genes: Carbohydrate metabolism > mannose metabolism > phosphomannose isomerase (PMI) (8); Carbohydrate metabolism > mannose metabolism > phosphomannomutase (10); Carbohydrate metabolism > mannose metabolism > aldose 6-phosphate reductase (8); Carbohydrate metabolism > mannose metabolism > phosphosugar phosphatase (8)
